Gut microbiome atlas model msp_0480: Pantothenate and CoA biosynthesis
Organism: unclassified Lachnospiraceae (metagenomic species pangenome msp_0480)
12 reactions.
The model file names no subsystems; reactions are grouped by the subsystem or pathway that their identifiers have in BiGG, VMH, KEGG or MetaCyc, so a group may be only a fragment of its pathway.

1. 2-Acetolactate pyruvate-lyase (carboxylating) (rxn00003), EC 2.2.1.6, 4.1.3.18
   2 Pyruvate + H+ => CO2 + ALCTT  (cytosol)

2. 2,3-Dihydroxy-3-methylbutanoate:NADP+ oxidoreductase (isomerizing) (rxn02186), EC 1.1.1.86
   NADPH + H+ + ALCTT => NADP + 2,3-Dihydroxy-isovalerate  (cytosol)

3. 2,3-Dihydroxy-3-methylbutanoate hydro-lyase (rxn00898), EC 4.2.1.9
   2,3-Dihydroxy-isovalerate => H2O + 3-Methyl-2-oxobutanoate  (cytosol)

4. (R)-Pantoate:NADP+ 2-oxidoreductase (rxn01790), EC 1.1.1.169
   NADPH + H+ + 2-Dehydropantoate => NADP + Pantoate  (cytosol)

5. ATP:pantothenate 4'-phosphotransferase (rxn02128), EC 2.7.1.33, 2.7.1.34
   ATP + Pantetheine => ADP + Phosphopantetheine  (cytosol)

6. ATP:pantetheine-4'-phosphate adenylyltransferase (rxn02175), EC 2.7.7.3
   ATP + Phosphopantetheine <=> PPi + Dephospho-CoA  (cytosol)

7. ATP:dephospho-CoA 3'-phosphotransferase (rxn00100), EC 2.7.1.24
   ATP + Dephospho-CoA => ADP + CoA  (cytosol)

8. Dephospho-CoA nucleotidohydrolase (rxn02176), EC 3.6.1.9
   H2O + Dephospho-CoA => AMP + Phosphopantetheine  (cytosol)

9. ATP:pantothenate 4'-phosphotransferase (rxn03047), EC 2.7.1.33
   ATP + N-Pantothenoylcysteine <=> ADP + (R)-4'-Phosphopantothenoyl-L-cysteine  (cytosol)

10. N-[(R)-4'-Phosphopantothenoyl]-L-cysteine carboxy-lyase (rxn02341), EC 4.1.1.36
   H+ + (R)-4'-Phosphopantothenoyl-L-cysteine => CO2 + Phosphopantetheine  (cytosol)

11. CoA:apo-[acyl-carrier-protein] pantetheinephosphotransferase (rxn06023), EC 2.7.8.7
   CoA + apo-ACP => Adenosine 3-5-bisphosphate + ACP  (cytosol)

12. ATP:pantothenate 4'-phosphotransferase (rxn12510), EC 2.7.1.33
   ATP + PAN => ADP + 4-phosphopantothenate  (cytosol)